Tyrosine metabolism - Sphingobium sp. TKS
KEGG pathway spht00350
Organism: Sphingobium sp. TKS (Prokaryotes > Bacteria > Alphaproteobacteria > Sphingobium)
The steps and any description are KEGG's general ones. This genome's genes are matched to them by orthology.
Class: Metabolism > Amino acid metabolism

## Tyrosine degradation, tyrosine => homogentisate (module M00044, partly present)
1) L-Tyrosine <=> 3-(4-Hydroxyphenyl)pyruvate. L-Tyrosine + 2-Oxoglutarate <=> 3-(4-Hydroxyphenyl)pyruvate + L-Glutamate (R00734, EC 2.6.1.1, 2.6.1.9). Catalysed by aspartate aminotransferase: K426_19840; histidinol-phosphate aminotransferase: K426_00510, K426_06810, K426_06815, K426_11090.
2) 3-(4-Hydroxyphenyl)pyruvate => Homogentisate. 3-(4-Hydroxyphenyl)pyruvate + Oxygen <=> Homogentisate + CO2 (R02521, EC 1.13.11.27). Catalysed by 4-hydroxyphenylpyruvate dioxygenase: K426_21339.
3) Homogentisate => 4-Maleylacetoacetate. Homogentisate + Oxygen <=> 4-Maleylacetoacetate (R02519, EC 1.13.11.5). Catalysed by homogentisate 1,2-dioxygenase: K426_21879.
4) 4-Maleylacetoacetate <=> 4-Fumarylacetoacetate (R03181, EC 5.2.1.2). Catalysed by maleylacetoacetate isomerase: K426_21889.
5) 4-Fumarylacetoacetate => Acetoacetate + Fumarate. Acetoacetate + Fumarate <=> 4-Fumarylacetoacetate + H2O (R01364, EC 3.7.1.2). Catalysed by fumarylacetoacetase: K426_00735, K426_00775, K426_21884.

## Further reactions
Tyramine => 4-Hydroxyphenylacetaldehyde. Tyramine + H2O + Oxygen <=> 4-Hydroxyphenylacetaldehyde + Ammonia + Hydrogen peroxide (R02382, EC 1.4.3.4). Catalysed by monoamine oxidase: K426_22789.
4-Hydroxyphenylacetaldehyde => 4-Hydroxyphenylethanol. 4-Hydroxyphenylethanol + NAD+ <=> 4-Hydroxyphenylacetaldehyde + NADH + H+ (R04304, EC 1.1.1.90). Catalysed by aryl-alcohol dehydrogenase: K426_23384.
Succinate semialdehyde => Succinate. Succinate semialdehyde + NAD+ + H2O <=> Succinate + NADH + H+ (R00713, EC 1.2.1.16). Catalysed by succinate-semialdehyde dehydrogenase / glutarate-semialdehyde dehydrogenase: K426_14670.
Succinate semialdehyde => Succinate. Succinate semialdehyde + NADP+ + H2O <=> Succinate + NADPH + H+ (R00714, EC 1.2.1.16, 1.2.1.79). Catalysed by succinate-semialdehyde dehydrogenase / glutarate-semialdehyde dehydrogenase: K426_14670.
Dopamine => 3,4-Dihydroxyphenylacetaldehyde. Dopamine + H2O + Oxygen <=> 3,4-Dihydroxyphenylacetaldehyde + Ammonia + Hydrogen peroxide (R04300, EC 1.4.3.4). Catalysed by monoamine oxidase: K426_22789.
3-Methoxytyramine => 3-Methoxy-4-hydroxyphenylacetaldehyde. 3-Methoxytyramine + H2O + Oxygen <=> 3-Methoxy-4-hydroxyphenylacetaldehyde + Hydrogen peroxide + Ammonia (R04890, EC 1.4.3.4). Catalysed by monoamine oxidase: K426_22789.
L-Noradrenaline => 3,4-Dihydroxymandelaldehyde. L-Noradrenaline + H2O + Oxygen <=> 3,4-Dihydroxymandelaldehyde + Ammonia + Hydrogen peroxide (R02532, EC 1.4.3.4). Catalysed by monoamine oxidase: K426_22789.
L-Normetanephrine => 3-Methoxy-4-hydroxyphenylglycolaldehyde. L-Normetanephrine + H2O + Oxygen <=> 3-Methoxy-4-hydroxyphenylglycolaldehyde + Ammonia + Hydrogen peroxide (R04893, EC 1.4.3.4). Catalysed by monoamine oxidase: K426_22789.
L-Adrenaline => 3,4-Dihydroxymandelaldehyde. L-Adrenaline + H2O + Oxygen <=> 3,4-Dihydroxymandelaldehyde + Methylamine + Hydrogen peroxide (R02919, EC 1.4.3.4). Catalysed by monoamine oxidase: K426_22789.
L-Metanephrine => 3-Methoxy-4-hydroxyphenylglycolaldehyde. L-Metanephrine + H2O + Oxygen <=> 3-Methoxy-4-hydroxyphenylglycolaldehyde + Hydrogen peroxide + Methylamine (R04894, EC 1.4.3.4). Catalysed by monoamine oxidase: K426_22789.
3,4-Dihydroxyphenylethyleneglycol <=> 3,4-Dihydroxymandelaldehyde. 3,4-Dihydroxyphenylethyleneglycol + NAD+ <=> 3,4-Dihydroxymandelaldehyde + NADH + H+ (R04880, EC 1.1.1.1). Catalysed by S-(hydroxymethyl)glutathione dehydrogenase / alcohol dehydrogenase: K426_15800, K426_16040, K426_23349; alcohol dehydrogenase, propanol-preferring: K426_08925, K426_09920, K426_19170, K426_26810, K426_27325.
